Novobiocin biosynthesis in Vanderwaltozyma polyspora (strain ATCC 22028 / DSM 70294)
Subsystem of Path2Models BMID000000141755, a genome-scale metabolic model of Vanderwaltozyma polyspora (strain ATCC 22028 / DSM 70294). It holds 2 reactions and 6 genes.
The model assigns no subsystems; reactions are grouped by the KEGG pathway of their KEGG reaction, so a group may be only a fragment of its pathway. Arrows are two-way because the pipeline did not curate directions.

1. L-tyrosine:2-oxoglutarate aminotransferase, EC 2.6.1.1, 2.6.1.5, 2.6.1.57, 2.6.1.9
   2-oxoglutarate + L-tyrosine zwitterion ⇌ 3-(4-hydroxyphenyl)pyruvate + L-glutamate  (intracellular)
   Genes: ARO8 [Kpol_278p2] or AAT2 [Kpol_1025p18] or HIS5 [Kpol_1039p22] or ARO9 [Kpol_1035p30]

2. Prephenate:NAD+ oxidoreductase(decarboxylating), EC 1.3.1.12, 1.3.1.43, 1.3.1.52
   prephenate + NAD(+) ⇌ NADH(2-) + CO(2) + 3-(4-hydroxyphenyl)pyruvate  (intracellular)
   Genes: TYR1 [Kpol_1048p32] or LOC1 [Kpol_1058p46]

Genes: ARO8, AAT2, HIS5, ARO9, TYR1, LOC1